Pathway: Chlorocyclohexane and chlorobenzene degradation - Granulicatella elegans
KEGG pathway geg00361
Organism: Granulicatella elegans (Prokaryotes > Bacteria > Bacilli > Granulicatella)
Genes are placed on KEGG's reference pathway by orthology. The organism may not use every step.
Class: Metabolism > Xenobiotics biodegradation and metabolism

Reactions:
- Chloroacetic acid => Glycolate. Chloroacetic acid + H2O <=> Glycolate + Hydrochloric acid (R05287, EC 3.8.1.2). Catalysed by 2-haloacid dehalogenase: LK443_00050.
- 4-Chlorocatechol => 5-Chloro-2-hydroxymuconic semialdehyde. 4-Chlorocatechol + Oxygen <=> 5-Chloro-2-hydroxymuconic semialdehyde (R05406, EC 1.13.11.2). Catalysed by catechol 2,3-dioxygenase: LK443_03415, LK443_08430.
